Acetoin degradation in Macrococcoides canis

Class: Ketone degradation. Proteins placed by automatic annotation (unreviewed entries).

Other members. Genes: acuC (MCCS_18220, A0A1W7ACY0)
